Pathway: Sulfur relay system - Mycoplasmopsis columboralis
KEGG pathway mcou04122
Organism: Mycoplasmopsis columboralis (Prokaryotes > Bacteria > Mycoplasmatota > Mycoplasmopsis)
Genes are placed on KEGG's reference pathway by orthology. The organism may not use every step.
Class: Genetic Information Processing > Folding, sorting and degradation

Genes
* mnmA (NCTC10179_00287): tRNA-specific 2-thiouridylase mnmA [K00566; EC 2.8.1.13]
* MCYN0240 (NCTC10179_00760): Probable tRNA sulfurtransferase [K03151; EC 2.8.1.4]
